beta-Lactam resistance - Streptomyces marincola
KEGG pathway smao01501
Organism: Streptomyces marincola (Prokaryotes > Bacteria > Actinomycetota > Streptomyces)
Derived from the reference map by orthology, which does not show that the pathway is active here.
Class: Human Diseases > Drug resistance: antimicrobial

Interactions and regulation (reference wiring, genes placed by orthology)
  Key: -> activation, -| inhibition, => induced expression, =| repressed expression, --- binding, -+- dissociation, ..> indirect effect, -/- lost interaction, ... state change.
  beta-Lactam antibiotics -| CAG99_19200 [mrdA]; CAG99_22655 [ftsI]
  beta-Lactam antibiotics -> CAG99_07810 [oppA] group (CAG99_07810 [oppA], CAG99_07845 [oppA], CAG99_07805 [oppB], CAG99_07840 [oppB], CAG99_07800 [oppC], CAG99_07835 [oppC], CAG99_07795 [oppD], CAG99_07830 [oppD], CAG99_07790 [oppF], CAG99_07825 [oppF]) (indirect effect)
  beta-Lactam antibiotics -> CAG99_27260 [blaR1]
  CAG99_07810 [oppA] group -> CAG99_06840 [nagZ] (indirect effect)

Genes
  CAG99_06840: sugar hydrolase [K01207; EC 3.2.1.52]
  CAG99_07810: peptide ABC transporter substrate-binding protein [K15580]
  CAG99_07845: peptide ABC transporter substrate-binding protein [K15580]
  CAG99_07805: ABC transporter permease [K15581]
  CAG99_07840: ABC transporter permease [K15581]
  CAG99_07800: peptide ABC transporter permease [K15582]
  CAG99_07835: peptide ABC transporter permease [K15582]
  CAG99_07795: methionine ABC transporter ATP-binding protein [K15583]
  CAG99_07830: methionine ABC transporter ATP-binding protein [K15583]
  CAG99_07790: peptide ABC transporter ATP-binding protein [K10823]
  CAG99_07825: peptide ABC transporter ATP-binding protein [K10823]
  CAG99_27260: hypothetical protein [K02172]
  CAG99_19200: penicillin-binding protein 2 [K05515; EC 3.4.16.4]
  CAG99_22655: cell division protein [K03587; EC 3.4.16.4]
